Aminoacyl-tRNA synthetases in Halalkalibacterium halodurans C-125

Genome GCF_000011145.1 (Bacilli); 23 of 26 orthologous groups present.

- AlaS, Alanyl-tRNA synthetase (COG0013; EC 6.1.1.7): AYT26_RS06620 (WP_010897435.1, 879 aa)
  tRNA(Ala) + L-alanine + ATP = L-alanyl-tRNA(Ala) + AMP + diphosphate
- AsnS, Aspartyl/asparaginyl-tRNA synthetase (COG0017; EC 6.1.1.22): AYT26_RS08735 (WP_010897857.1, 430 aa)
  tRNA(Asn) + L-asparagine + ATP = L-asparaginyl-tRNA(Asn) + AMP + diphosphate + H(+)
- ArgS, Arginyl-tRNA synthetase (COG0018; EC 6.1.1.19): AYT26_RS04425 (WP_010897007.1, 561 aa), AYT26_RS19110 (WP_010899933.1, 556 aa)
  tRNA(Arg) + L-arginine + ATP = L-arginyl-tRNA(Arg) + AMP + diphosphate
- AspS, Aspartyl-tRNA synthetase (COG0173; EC 6.1.1.12): AYT26_RS06540 (WP_010897420.1, 595 aa)
  tRNA(Asp) + L-aspartate + ATP = L-aspartyl-tRNA(Asp) + AMP + diphosphate
- CysS, Cysteinyl-tRNA synthetase (COG0215; EC 6.1.1.16): AYT26_RS00695 (WP_010896294.1, 466 aa)
  tRNA(Cys) + L-cysteine + ATP = L-cysteinyl-tRNA(Cys) + AMP + diphosphate
- GatA, Asp-tRNAAsn/Glu-tRNAGln amidotransferase A subunit or related amidase (COG0154; EC 6.3.5.7): AYT26_RS03595 (WP_010896842.1, 485 aa)
  L-glutamyl-tRNA(Gln) + L-glutamine + ATP + H2O = L-glutaminyl-tRNA(Gln) + L-glutamate + ADP + phosphate + H(+)
- GatB, Asp-tRNAAsn/Glu-tRNAGln amidotransferase B subunit (COG0064): AYT26_RS03600 (WP_010896843.1, 476 aa)
- GatC, Asp-tRNAAsn/Glu-tRNAGln amidotransferase C subunit (COG0721): AYT26_RS03590 (WP_010896841.1, 96 aa)
- GlyS, Glycyl-tRNA synthetase beta subunit (COG0751; EC 6.1.1.14): AYT26_RS07125 (WP_010897536.1, 693 aa)
  tRNA(Gly) + glycine + ATP = glycyl-tRNA(Gly) + AMP + diphosphate
- GlyQ, Glycyl-tRNA synthetase alpha subunit (COG0752; EC 6.1.1.14): AYT26_RS07120 (WP_010897535.1, 297 aa)
  tRNA(Gly) + glycine + ATP = glycyl-tRNA(Gly) + AMP + diphosphate
- HisS, Histidyl-tRNA synthetase (COG0124; EC 6.1.1.21): AYT26_RS06535 (WP_010897419.1, 428 aa)
  tRNA(His) + L-histidine + ATP = L-histidyl-tRNA(His) + AMP + diphosphate + H(+)
- IleS, Isoleucyl-tRNA synthetase (COG0060; EC 6.1.1.5): AYT26_RS12850 (WP_010898696.1, 921 aa)
  tRNA(Ile) + L-isoleucine + ATP = L-isoleucyl-tRNA(Ile) + AMP + diphosphate
- LeuS, Leucyl-tRNA synthetase (COG0495; EC 6.1.1.4): AYT26_RS16500 (WP_010899422.1, 806 aa)
  tRNA(Leu) + L-leucine + ATP = L-leucyl-tRNA(Leu) + AMP + diphosphate
- LysU, Lysyl-tRNA synthetase (class II) (COG1190; EC 6.1.1.6): AYT26_RS00540 (WP_010896282.1, 501 aa)
  tRNA(Lys) + L-lysine + ATP = L-lysyl-tRNA(Lys) + AMP + diphosphate
- MetG, Methionyl-tRNA synthetase (COG0143; EC 6.1.1.10): AYT26_RS00305 (WP_010896237.1, 660 aa)
  tRNA(Met) + L-methionine + ATP = L-methionyl-tRNA(Met) + AMP + diphosphate
- PheS, Phenylalanyl-tRNA synthetase alpha subunit (COG0016; EC 6.1.1.20): AYT26_RS15650 (WP_010899255.1, 344 aa)
  tRNA(Phe) + L-phenylalanine + ATP = L-phenylalanyl-tRNA(Phe) + AMP + diphosphate + H(+)
- PheT, Phenylalanyl-tRNA synthetase beta subunit (COG0072; EC 6.1.1.20): AYT26_RS15645 (WP_010899254.1, 808 aa)
  tRNA(Phe) + L-phenylalanine + ATP = L-phenylalanyl-tRNA(Phe) + AMP + diphosphate + H(+)
- ProS, Prolyl-tRNA synthetase (COG0442; EC 6.1.1.15): AYT26_RS12215 (WP_010898572.1, 569 aa)
  tRNA(Pro) + L-proline + ATP = L-prolyl-tRNA(Pro) + AMP + diphosphate
- SerS, Seryl-tRNA synthetase (COG0172; EC 6.1.1.11): AYT26_RS00135 (WP_010896208.1, 425 aa)
  (1) tRNA(Ser) + L-serine + ATP = L-seryl-tRNA(Ser) + AMP + diphosphate + H(+). (2) tRNA(Sec) + L-serine + ATP = L-seryl-tRNA(Sec) + AMP + diphosphate + H(+)
- TrpS, Tryptophanyl-tRNA synthetase (COG0180; EC 6.1.1.2): AYT26_RS11145 (WP_010898357.1, 332 aa), AYT26_RS14500 (WP_010899017.1, 330 aa)
  tRNA(Trp) + L-tryptophan + ATP = L-tryptophyl-tRNA(Trp) + AMP + diphosphate + H(+)
- TyrS, Tyrosyl-tRNA synthetase (COG0162; EC 6.1.1.1): AYT26_RS16225 (WP_010899371.1, 412 aa)
  tRNA(Tyr) + L-tyrosine + ATP = L-tyrosyl-tRNA(Tyr) + AMP + diphosphate + H(+)
- ThrS, Threonyl-tRNA synthetase (COG0441; EC 6.1.1.3): AYT26_RS15800 (WP_010899284.1, 645 aa)
  tRNA(Thr) + L-threonine + ATP = L-threonyl-tRNA(Thr) + AMP + diphosphate + H(+)
- ValS, Valyl-tRNA synthetase (COG0525; EC 6.1.1.9): AYT26_RS15295 (WP_010899182.1, 880 aa)
  tRNA(Val) + L-valine + ATP = L-valyl-tRNA(Val) + AMP + diphosphate
Not found in this genome: GRS1 (COG0423), LysS (COG1384), SepRS (COG2024)
